Gut microbiome atlas model msp_1373: Reactions with no subsystem (part 1 of 2)
Organism: unclassified Clostridiales 2 (metagenomic species pangenome msp_1373)
349 reactions.

reaction | equation | compartment | EC | gene rule | PMID
rxn00106: Triphosphate phosphohydrolase | Phosphate + PPi => H2O + Triphosphate | cytosol | 3.6.1.25, 3.6.1.1 | - | -
rxn10052: adenylate kinase (Inorganic triphosphate) | AMP + H+ + Triphosphate <=> ADP + PPi | cytosol | 2.7.4.3 | - | -
rxn00137: Adenosine 3',5'-bisphosphate 3'(2')-phosphohydrolase | H2O + Adenosine 3-5-bisphosphate => Phosphate + AMP + H+ | cytosol | 3.1.3.7 | - | -
rxn00558: D-Glucose-6-phosphate ketol-isomerase | D-glucose-6-phosphate <=> D-fructose-6-phosphate | cytosol | 5.3.1.9 | - | -
rxn00551: Pyrophosphate:D-fructose-6-phosphate 1-phosphotransferase | PPi + D-fructose-6-phosphate => Phosphate + H+ + D-fructose-1,6-bisphosphate | cytosol | 2.7.1.90 | - | -
rxn00554: CTP:D-fructose-6-phosphate 1-phosphotransferase | CTP + D-fructose-6-phosphate => CDP + D-fructose-1,6-bisphosphate | cytosol | 2.7.1.11 | - | -
rxn00411: CTP:pyruvate O2-phosphotransferase | Phosphoenolpyruvate + CDP => Pyruvate + CTP | cytosol | 2.7.1.40 | - | -
rxn05938 | CoA + Pyruvate + Oxidizedferredoxin => CO2 + Acetyl-CoA + H+ + Reducedferredoxin | cytosol | 1.2.7.1 | - | -
rxn00972: Acetyl-CoA:citrate CoA-transferase | Acetyl-CoA + Citrate <=> Acetate + (3S)-Citryl-CoA | cytosol | 2.8.3.10 | - | -
rxn01133: Acetyl-CoA:maltose O-acetyltransferase | Acetyl-CoA + Maltose => CoA + Acetyl-maltose | cytosol | 2.3.1.79 | - | -
rxn01379: Acetyl-CoA:kanamycin-B N6'-acetyltransferase | Acetyl-CoA + Bekanamycin => CoA + H+ + N6'-Acetylkanamycin-B | cytosol | 2.3.1.82 | - | -
rxn06673: Acetyl-CoA:carbon-dioxide ligase (ADP-forming) | Acetyl-CoA + Carboxybiotin-carboxyl-carrier protein => Malonyl-CoA + Holo-[carboxylase] | cytosol | 6.4.1.2 | - | -
Biomass_Bacteria | 54.613 H2O + 59.98 ATP + 0.001787 NAD + 4.5e-05 NADH + 0.000335 NADPH + 0.000112 NADP + 0.000168 CoA + 0.01128 NH3 + 0.000223 FAD + 0.000223 Pyridoxal phosphate + 0.000223 S-Adenosyl-L-methionine + 0.000279 Acetyl-CoA + 0.2557 L-Glutamate + 0.000223 Heme + 0.003008 Mn2+ + 0.5953 Glycine + 0.003008 Zn2+ + 0.4991 L-Alanine + 0.2091 GTP + 0.3334 L-Lysine + 0.2342 L-Aspartate + 0.000223 GSH + 0.00376 Sulfate + 0.2874 L-Arginine + 0.1298 CTP + 0.2557 L-Glutamine + 0.2097 L-Serine + 0.000223 TPP + 0.003008 Cu2+ + 0.1493 L-Methionine + 0.1401 UTP + 0.004512 Ca2+ + 0.05523 L-Tryptophan + 0.18 L-Phenylalanine + 0.134 L-Tyrosine + 3.1e-05 Malonyl-CoA + 9.8e-05 Succinyl-CoA + 0.08899 L-Cysteine + 0.000223 Tetrahydrofolate + 0.004512 Cl- + 0.4378 L-Leucine + 0.02481 dATP + 0.03327 Putrescine + 0.0921 L-Histidine + 0.000223 5-10-Methylenetetrahydrofolate + 0.2148 L-Proline + 0.2342 L-Asparagine + 0.003008 Co2+ + 0.4119 L-Valine + 0.2465 L-Threonine + 0.000223 10-Formyltetrahydrofolate + 0.000223 Chorismate + 0.000223 Riboflavin + 0.02561 dGTP + 0.007519 Mg + 0.006744 Spermidine + 0.2823 L-Isoleucine + 0.000223 5-Methyltetrahydrofolate + 0.02561 dCTP + 0.02481 TTP + 0.000223 Siroheme + 5.5e-05 Bactoprenyl diphosphate + 0.006767 Fe2+ + 0.006767 fe3 + 0.001345 two linked disacharide tripeptide murein units (uncrosslinked, middle of chain) + 0.000605 two disacharide linked murein units, tripeptide crosslinked tetrapeptide (A2pm->D-ala) (middle of chain) + 0.005381 two linked disacharide tetrapeptide murein units (uncrosslinked, middle of chain) + 0.005448 two disacharide linked murein units, tetrapeptide corsslinked tetrapeptide (A2pm->D-ala) (middle of chain) + 0.000673 three disacharide linked murein units (tetrapeptide crosslinked tetrapeptide (A2pm->D-ala) & tetrapeptide corsslinked tetrapeptide (A2pm->D-ala)) (middle of chain) => 59.81 ADP + 58.8062 Phosphate + 0.7498 PPi + 59.81 H+ + Biomass | cytosol | - | - | -
rxn06672: biotin-carboxyl-carrier-protein:carbon-dioxide ligase (ADP-forming) | ATP + H2CO3 + Holo-[carboxylase] <=> ADP + Phosphate + H+ + Carboxybiotin-carboxyl-carrier protein | cytosol | 6.3.4.14 | - | -
rxn08607: D-glucose O-acetyltransferase | Acetyl-CoA + D-Glucose => CoA + 6-Acetyl-D-glucose | cytosol | 2.3.1.79 | - | -
rxn11984: Acetyl-CoA:histone acetyltransferase | Acetyl-CoA + Histone-L-lysine => CoA + Acetylhistone | cytosol | 2.3.1.48 | - | -
rxn14279: acetyl-CoA:phosphinothricin N-acetyltransferase | Acetyl-CoA + Phosphinothricin <=> CoA + N-Acetylphinothricin | cytosol | 2.3.1.183 | - | -
rxn05940: 2-oxobutanoate:ferredoxin 2-oxidoreductase (CoA-propionylating) | CoA + 2-Oxobutyrate + Oxidizedferredoxin <=> CO2 + H+ + Propionyl-CoA + Reducedferredoxin | cytosol | 1.2.7.1, 1.2.7.2 | - | -
rxn06200: Phosphoenolpyruvate:protein-L-histidine N-pros-phosphotransferase | Pyruvate + H+ + Protein N-pros-phosphohistidine => Phosphoenolpyruvate + Protein histidine | cytosol | 2.7.3.9 | - | -
rxn00460: UTP:pyruvate O2-phosphotransferase | UDP + Phosphoenolpyruvate => Pyruvate + UTP | cytosol | 2.7.1.40 | - | -
rxn10951: PDH2 | CoA + Pyruvate + FMN + H+ => CO2 + Acetyl-CoA + FMNH2 | cytosol | 1.2.7.1 | - | -
rxn11007: TMDSf | 5-10-Methylenetetrahydrofolate + dUMP + FMNH2 <=> FMN + Tetrahydrofolate + dTMP | cytosol | 2.1.1.45 | - | -
rxn00685: 5,6,7,8-Tetrahydrofolate:NAD+ oxidoreductase | NAD + Tetrahydrofolate => NADH + 3 H+ + Folate | cytosol | 1.5.1.3 | - | -
rxn00687: 5,6,7,8-Tetrahydrofolate:NADP+ oxidoreductase | NADP + Tetrahydrofolate => NADPH + 3 H+ + Folate | cytosol | 1.5.1.3 | - | -
rxn13147: Hypothetical enzyme | H2O + Pyruvate + Glyceraldehyde3-phosphate => Phosphate + CO2 + 1-Deoxy-D-xylulose | cytosol | - | - | -
rxn10816: thiazole synthesis from xylulose | L-Tyrosine + L-Cysteine + 1-Deoxy-D-xylulose => H2O + CO2 + NH3 + Pyruvate + 2 H+ + 4-Methyl-5--2-hydroxyethyl-thiazole + 4-Hydroxy-benzylalcohol | cytosol | - | - | -
rxn90004 | Pyruvate + dCTP <=> Phosphoenolpyruvate + dCDP | cytosol | 2.7.1.40 | - | -
rxn00517: ITP:pyruvate O2-phosphotransferase | Phosphoenolpyruvate + IDP => Pyruvate + ITP | cytosol | 2.7.1.40 | - | -
rxn90005 | Pyruvate + TTP <=> Phosphoenolpyruvate + dTDP | cytosol | 2.7.1.40 | - | -
rxn00557: ITP:D-fructose-6-phosphate 1-phosphotransferase | ITP + D-fructose-6-phosphate => IDP + D-fructose-1,6-bisphosphate | cytosol | 2.7.1.11 | - | -
rxn08067: adentylate kinase (ITP) | AMP + ITP <=> ADP + IDP | cytosol | 2.7.4.3 | - | -
rxn01348: ITP:Sedoheptulose 7-phosphate 1-phosphotransferase | ITP + Sedoheptulose7-phosphate => IDP + Sedoheptulose 1,7-bisphosphate | cytosol | 2.7.1.11 | - | -
rxn12239: 4-hydroxy-benzyl-alcohol dehydrogenase | NAD + 4-Hydroxy-benzylalcohol <=> NADH + H+ + p-Hydroxybenzaldehyde | cytosol | - | - | -
rxn00556: UTP:D-fructose-6-phosphate 1-phosphotransferase | UTP + D-fructose-6-phosphate => UDP + D-fructose-1,6-bisphosphate | cytosol | 2.7.1.11 | - | -
rxn01347: UTP:Sedoheptulose 7-phosphate 1-phosphotransferase | UTP + Sedoheptulose7-phosphate => UDP + Sedoheptulose 1,7-bisphosphate | cytosol | 2.7.1.11 | - | -
rxn09486: UDP-N-acetylglucosamine diphosphorylase | UTP + N-Acetyl-D-glucosamine1-phosphate <=> PPi + UDP-N-acetyl-D-galactosamine | cytosol | 2.7.7.23 | - | -
rxn09340: UDP-N-acetyl-D-galactosamine pyrophosphohydrolase (periplasm) | H2O + UDP-N-acetyl-D-galactosamine => UMP + N-Acetyl-D-galactosamine 1-phosphate | cytosol | 3.6.1.45 | - | -
rxn03902: UDPMurAc(oyl-L-Ala-D-gamma-Glu-L-Lys-D-Ala-D-Ala):undecaprenyl- | Undecaprenylphosphate + UDP-N-acetylmuramoyl-L-alanyl-D-glutamyl-L-lysyl-D-alanyl-D-alanine <=> UMP + N-acetylmuramoyl-L-alanyl-D-glutamyl-L-lysyl-D-alanyl-D-alanine-diphosphoundecaprenol | cytosol | 2.7.8.13 | - | -
rxn03405: UDP-N-acetylglucosamine-N-acetylmuramyl-(pentapeptide)pyrophosphoryl-undecaprenol N-acetylglucosamine transferase | UDP-N-acetylglucosamine + N-acetylmuramoyl-L-alanyl-D-glutamyl-L-lysyl-D-alanyl-D-alanine-diphosphoundecaprenol <=> UDP + Undecaprenyl-diphospho-N-acetylmuramoyl-(N-acetylglucosamine)-L-alanyl-D-glutamyl-L-lysyl-D-alanyl-D-alanine | cytosol | 2.4.1.227 | - | -
rxn01346: CTP:Sedoheptulose 7-phosphate 1-phosphotransferase | CTP + Sedoheptulose7-phosphate => CDP + Sedoheptulose 1,7-bisphosphate | cytosol | 2.7.1.11 | - | -
rxn08306: CDP-diacylglycerol synthetase (n-C12:0) | CTP + 1,2-didodecanoyl-sn-glycerol 3-phosphate <=> PPi + CDP-1,2-didodecanoylglycerol | cytosol | 2.7.7.41 | - | -
rxn09108: Phosphatidylglycerol synthase (n-C12:0) | Glycerol-3-phosphate + CDP-1,2-didodecanoylglycerol <=> CMP + Phosphatidylglycerophosphate didodecanoyl | cytosol | 2.7.8.5 | - | -
rxn08307: CDP-diacylglycerol synthetase (n-C14:0) | CTP + 1,2-ditetradecanoyl-sn-glycerol 3-phosphate <=> PPi + CDP-1,2-ditetradecanoylglycerol | cytosol | 2.7.7.41 | - | -
rxn09109: Phosphatidylglycerol synthase (n-C14:0) | Glycerol-3-phosphate + CDP-1,2-ditetradecanoylglycerol <=> CMP + Phosphatidylglycerophosphate ditetradecanoyl | cytosol | 2.7.8.5 | - | -
rxn08308: CDP-diacylglycerol synthetase (n-C14:1) | CTP + 1,2-ditetradec-7-enoyl-sn-glycerol 3-phosphate <=> PPi + CDP-1,2-ditetradec-7-enoylglycerol | cytosol | 2.7.7.41 | - | -
rxn09110: Phosphatidylglycerol synthase (n-C14:1) | Glycerol-3-phosphate + CDP-1,2-ditetradec-7-enoylglycerol <=> CMP + Phosphatidylglycerophosphate ditetradec-7-enoyl | cytosol | 2.7.8.5 | - | -
rxn08309: CDP-diacylglycerol synthetase (n-C16:0) | CTP + 1,2-dihexadecanoyl-sn-glycerol 3-phosphate <=> PPi + CDP-1,2-dihexadecanoylglycerol | cytosol | 2.7.7.41 | - | -
rxn09111: Phosphatidylglycerol synthase (n-C16:0) | Glycerol-3-phosphate + CDP-1,2-dihexadecanoylglycerol => CMP + Phosphatidylglycerophosphate dihexadecanoyl | cytosol | 2.7.8.5 | - | -
rxn08310: CDP-diacylglycerol synthetase (n-C16:1) | CTP + 1,2-dihexadec-9-enoyl-sn-glycerol 3-phosphate <=> PPi + CDP-1,2-dihexadec-9-enoylglycerol | cytosol | 2.7.7.41 | - | -
rxn09112: Phosphatidylglycerol synthase (n-C16:1) | Glycerol-3-phosphate + CDP-1,2-dihexadec-9-enoylglycerol <=> CMP + Phosphatidylglycerophosphate dihexadec-9-enoyl | cytosol | 2.7.8.5 | - | -
rxn08311: CDP-diacylglycerol synthetase (n-C18:0) | CTP + 1,2-dioctadecanoyl-sn-glycerol 3-phosphate <=> PPi + CDP-1,2-dioctadecanoylglycerol | cytosol | 2.7.7.41 | - | -
rxn09113: Phosphatidylglycerol synthase (n-C18:0) | Glycerol-3-phosphate + CDP-1,2-dioctadecanoylglycerol <=> CMP + Phosphatidylglycerophosphate dioctadecanoyl | cytosol | 2.7.8.5 | - | -
rxn08312: CDP-diacylglycerol synthetase (n-C18:1) | CTP + 1,2-dioctadec-11-enoyl-sn-glycerol 3-phosphate <=> PPi + CDP-1,2-dioctadec-11-enoylglycerol | cytosol | 2.7.7.41 | - | -
rxn09114: Phosphatidylglycerol synthase (n-C18:1) | Glycerol-3-phosphate + CDP-1,2-dioctadec-11-enoylglycerol <=> CMP + Phosphatidylglycerophosphate dioctadec-11-enoyl | cytosol | 2.7.8.5 | - | -
rxn09237: ribonucleoside-triphosphate reductase (CTP) (flavodoxin) | CTP + flavodoxin (reduced) <=> H2O + dCTP + flavodoxin (oxidized) | cytosol | - | - | -
rxn08519: flavodoxin reductase (NADPH) | NADPH + H+ + flavodoxin (oxidized) <=> NADP + flavodoxin (reduced) | cytosol | 1.18.1.2 | - | -
rxn09235: ribonucleoside-triphosphate reductase (ATP) (flavodoxin) | ATP + flavodoxin (reduced) <=> H2O + dATP + flavodoxin (oxidized) | cytosol | - | - | -
rxn90003 | H+ + dATP + 3-Phosphoglycerate <=> dADP + 1,3-Bisphospho-D-glycerate | cytosol | 2.7.2.3 | - | -
rxn90002 | H+ + 3-Phosphoglycerate + dGTP <=> 1,3-Bisphospho-D-glycerate + dGDP | cytosol | 2.7.2.3 | - | -
rxn09616: mevalonate kinase (ctp) | CTP + Mevalonic acid => CDP + 5-phosphomevalonate | cytosol | 2.7.1.36 | - | -
rxn10003: phosphopantothenate-cysteine ligase | CTP + L-Cysteine + 4-phosphopantothenate => Phosphate + H+ + CDP + (R)-4'-Phosphopantothenoyl-L-cysteine | cytosol | 6.3.2.5 | - | -
rxn10220: isoheptadecanoyl-phosphatidate cytidylyltransferase | CTP + 1,2-diisoheptadecanoyl-sn-glycerol 3-phosphate <=> PPi + CDP-1,2-diisoheptadecanoylglycerol | cytosol | 2.7.7.41 | - | -
rxn10259: isoheptadecanoyl-CDPdiacylglycerol:sn-glycerol-3-phosphate 3-phosphatidyltransferase | Glycerol-3-phosphate + CDP-1,2-diisoheptadecanoylglycerol => CMP + Diisoheptadecanoylphosphatidylglycerophosphate | cytosol | 2.7.8.5 | - | -
rxn10221: anteisoheptadecanoyl-phosphatidate cytidylyltransferase | CTP + 1,2-dianteisoheptadecanoyl-sn-glycerol 3-phosphate <=> PPi + CDP-1,2-dianteisoheptadecanoylglycerol | cytosol | 2.7.7.41 | - | -
rxn10260: anteisoheptadecanoyl-CDPdiacylglycerol:sn-glycerol-3-phosphate 3-phosphatidyltransferase | Glycerol-3-phosphate + CDP-1,2-dianteisoheptadecanoylglycerol => CMP + Dianteisoheptadecanoylphosphatidylglycerophosphate | cytosol | 2.7.8.5 | - | -
rxn10222: isotetradecanoyl-phosphatidate cytidylyltransferase | CTP + 1,2-diisotetradecanoyl-sn-glycerol 3-phosphate <=> PPi + CDP-1,2-diisotetradecanoylglycerol | cytosol | 2.7.7.41 | - | -
rxn10261: isotetradecanoyl-CDPdiacylglycerol:sn-glycerol-3-phosphate 3-phosphatidyltransferase | Glycerol-3-phosphate + CDP-1,2-diisotetradecanoylglycerol => CMP + Diisotetradecanoylphosphatidylglycerophosphate | cytosol | 2.7.8.5 | - | -
rxn10223: isopentadecanoyl-phosphatidate cytidylyltransferase | CTP + 1,2-diisopentadecanoyl-sn-glycerol 3-phosphate <=> PPi + CDP-1,2-diisopentadecanoylglycerol | cytosol | 2.7.7.41 | - | -
rxn10262: isopentadecanoyl-CDPdiacylglycerol:sn-glycerol-3-phosphate 3-phosphatidyltransferase | Glycerol-3-phosphate + CDP-1,2-diisopentadecanoylglycerol => CMP + Diisopentadecanoylphosphatidylglycerophosphate | cytosol | 2.7.8.5 | - | -
rxn10224: anteisopentadecanoyl-phosphatidate cytidylyltransferase | CTP + 1,2-dianteisopentadecanoyl-sn-glycerol 3-phosphate <=> PPi + CDP-1,2-dianteisopentadecanoylglycerol | cytosol | 2.7.7.41 | - | -
rxn10263: anteisopentadecanoyl-CDPdiacylglycerol:sn-glycerol-3-phosphate 3-phosphatidyltransferase | Glycerol-3-phosphate + CDP-1,2-dianteisopentadecanoylglycerol => CMP + Dianteisopentadecanoylphosphatidylglycerophosphate | cytosol | 2.7.8.5 | - | -
rxn10225: isohexadecanoyl-phosphatidate cytidylyltransferase | CTP + 1,2-diisohexadecanoyl-sn-glycerol 3-phosphate <=> PPi + CDP-1,2-diisohexadecanoylglycerol | cytosol | 2.7.7.41 | - | -
rxn10264: isohexadecanoyl-CDPdiacylglycerol:sn-glycerol-3-phosphate 3-phosphatidyltransferase | Glycerol-3-phosphate + CDP-1,2-diisohexadecanoylglycerol => CMP + Diisohexadecanoylphosphatidylglycerophosphate | cytosol | 2.7.8.5 | - | -
rxn00909: 5-Methyltetrahyfrofolate:(acceptor) oxidoreductase | 5-10-Methylenetetrahydrofolate + FADH2 <=> FAD + 5-Methyltetrahydrofolate | cytosol | 1.5.1.20, 1.7.99.5 | - | -
rxn00925: Phenol sulfate sulfohydrolase | H2O + Arylsulfate => Sulfate + H+ + Phenol | cytosol | 3.1.6.1 | - | -
rxn00955: S-(5-deoxy-D-ribos-5-yl)-L-homocysteine homocysteine-lyase | H2O + S-Ribosylhomocysteine => D-Ribose + Homocysteine | cytosol | 4.4.1.21 | - | -
rxn01228: Lactose 6-phosphate galactohydrolase | H2O + Lactose-6-phosphate => Phosphate + H+ + LACT | cytosol | 3.2.1.23 | - | -
rxn00816: Lactose galactohydrolase | H2O + LACT => D-Glucose + Galactose | cytosol | 3.2.1.108, 3.2.1.23 | - | -
rxn08129: Amylomaltase (maltohexaose) | Maltose + Maltohexaose <=> D-Glucose + Maltoheptaose | cytosol | 2.4.1.25 | - | -
rxn09502: Glucokinase | ATP + D-Glucose => ADP + beta-D-Glucose 6-phosphate | cytosol | 2.7.1.2 | - | -
rxn01650: Pyrimidine-nucleoside:orthophosphate alpha-D-ribosyltransferase | Phosphate + N-D-Ribosylpyrimidine <=> Pyrimidine + Ribose 1-phosphate | cytosol | 2.4.2.2 | - | -
rxn01684: Purine nucleoside:orthophosphate ribosyltransferase | Phosphate + H+ + Nebularine <=> Purine + Ribose 1-phosphate | cytosol | 2.4.2.1 | - | -
rxn02023: (R)-10-Hydroxystearate 10-hydro-lyase | H2O + Oleate => (R)-10-Hydroxystearate | cytosol | 4.2.1.53 | - | -
rxn02138: dTDPglucose 4-epimerase | dTDPglucose <=> dTDP-galactose | cytosol | 5.1.3.2 | - | -
rxn02195: 3'-Ribonucleotide phosphohydrolase | H2O + 3'-Ribonucleotide => Phosphate + H+ + Ribonucleoside | cytosol | 3.1.3.6 | - | -
rxn02339: 4-Hydroxy-L-glutamate:2-oxoglutarate aminotransferase | 2-Oxoglutarate + 4-Hydroxy-L-glutamate <=> L-Glutamate + 4-Hydroxy-2-oxoglutarate | cytosol | 2.6.1.23, 2.6.1.1 | - | -
rxn02410: 1-Palmitoylglycerol-3-phosphate:NADP+ oxidoreductase | NADPH + H+ + Palmitoylglycerone phosphate => NADP + 1-Palmitoylglycerol 3-phosphate | cytosol | 1.1.1.101 | - | -
rxn02454: Nucleoside-2',3'-cyclic-phosphate 3'-nucleotidohydrolase | H2O + 2',3'-Cyclic nucleotide => Nucleoside 3'-phosphate | cytosol | 3.1.4.16 | - | -
rxn02581: Galactosylglycerol galactohydrolase | H2O + Galactosylglycerol => Glycerol + Galactose | cytosol | 3.2.1.23 | - | -
rxn02776: S-Adenosyl-L-methionine:uroporphyrin-III C-methyltransferase | 2 S-Adenosyl-L-methionine + 2 H+ + Uroporphyrin III <=> 2 S-Adenosyl-homocysteine + Sirohydrochlorin | cytosol | 2.1.1.107 | - | -
rxn09557: uroporphyrinogen methyltransferase | 2 S-Adenosyl-L-methionine + UroporphyrinogenIII <=> 2 S-Adenosyl-homocysteine + 4 H+ + Sirohydrochlorin | cytosol | 2.1.1.107 | - | -
rxn12221: sirohydrochlorin ferrochelatase | Fe2+ + Sirohydrochlorin <=> 2 H+ + Siroheme | cytosol | - | - | -
rxn02822: Digalactosylceramide galactohydrolase | H2O + Digalactosylceramide => Galactose + Cerebroside | cytosol | 3.2.1.22 | - | -
rxn02875: N-Acetylmuramoyl-Ala amidohydrolase | H2O + N-Acetylmuramoyl-Ala <=> L-Alanine + N-Acetyl-D-muramoate | cytosol | 3.5.1.28 | - | -
rxn14346: N-Acetylmuramoyl-Ala amidohydrolase | H2O + N-Acetylmuramoyl-Ala <=> L-Alanine + N-Acetylmuramate | cytosol | 3.5.1.28 | - | -
rxn02922: Trihexosylceramide N-acetylhexosaminohydrolase | H2O + Globoside => N-Acetyl-D-chondrosamine + Trihexosylceramide | cytosol | 3.2.1.52 | - | -
rxn02936: 3-Phospho-D-erythronate hydro-lyase | 3-Phospho-D-erythronate <=> H2O + Phosphoenol-4-deoxy-3-tetrulosonate | cytosol | 4.2.1.11 | - | -
rxn03036: Glycoprotein-N-acetyl-D-glucosaminyl-phospho-D-mannose | H2O + Glycoprotein N-acetyl-D-glucosaminyl-phospho-D-mannose => N-Acetyl-D-glucosamine + Glycoprotein phospho-D-mannose | cytosol | 3.1.4.45 | - | -
rxn03094: Glycodeoxycholate amidohydrolase | H2O + Glycodeoxycholate <=> Glycine + Deoxycholate | cytosol | 3.5.1.24 | - | -
rxn03095: Taurodeoxycholate amidohydrolase | H2O + Taurodeoxycholate <=> Taurine + Deoxycholate | cytosol | 3.5.1.24 | - | -
rxn03264: ATP:L-methione S-adenosyltransferase | H2O + ATP + Selenomethionine <=> Phosphate + PPi + Se-Adenosylselenomethionine | cytosol | 2.5.1.6 | - | -
rxn03269: dTDP-6-deoxy-L-mannose:NADP+ 4-oxidoreductase | NADPH + H+ + GDP-4-oxo-L-rhamnose => NADP + GDP-L-rhamnose | cytosol | 1.1.1.133 | - | -
rxn03282 | NAD + 5beta-Cholestane-3alpha,7alpha,26-triol <=> NADH + H+ + 3alpha,7alpha-Dihydroxy-5beta-cholestan-26-al | cytosol | 1.1.1.1 | - | -
rxn03374: Selenocystathionine Lysteine-lyase (deaminating) | H2O + Selenocystathionine <=> NH3 + 2-Oxobutyrate + Selenocysteine | cytosol | 4.4.1.1 | - | -
rxn03462: Gal-beta1->3GalNAc-beta1->4Gal-beta1->4Glc-beta1->1'Cer | H2O + GA1 => Galactose + GA2 | cytosol | 3.2.1.23 | - | -
rxn02495: beta-D-Galactosyl-1,4-beta-D-glucosylceramide | H2O + GA2 => N-Acetyl-D-chondrosamine + LacCer | cytosol | 3.2.1.52 | - | -
rxn03465: Acylneuraminyl hydrolase | H2O + GQ1 => Neu5Ac + GT1b | cytosol | 3.2.1.18 | - | -
rxn03467 | H2O + GT1b => Neu5Ac + GD1b | cytosol | 3.2.1.18 | - | -
rxn03524: Mercaptoethanol:cyanide sulfurtransferase | HCN + Thioglycol <=> H+ + Ethanol + Thiocyanate | cytosol | 2.8.1.2 | - | -
rxn03548 | trans-3-Chloro-2-propene-1-ol => 2 H+ + 3-Chloroallyl aldehyde | cytosol | 1.1.1.1 | - | -
rxn03549 | cis-3-Chloro-2-propene-1-ol => 2 H+ + 3-Chloroallyl aldehyde | cytosol | 1.1.1.1 | - | -
rxn03891: trans-hexaprenyltranstransferase | Isopentenyldiphosphate + all-trans-Hexaprenyl diphosphate => PPi + all-trans-Heptaprenyl diphosphate | cytosol | 2.5.1.30 | - | -
rxn12008 | Isopentenyldiphosphate + all-trans-Heptaprenyl diphosphate => PPi + Farnesylfarnesylgeraniol | cytosol | 2.5.1.- | - | -
rxn05028: (E)-octaprenyl-diphosphate:isopentenyl-diphosphate | Isopentenyldiphosphate + Farnesylfarnesylgeraniol => PPi + Solanesyl diphosphate | cytosol | 2.5.1.11 | - | -
rxn14012: (E)-nonaprenyl-diphosphate:isopentenyl-diphosphatenonaprenyltranstransferase | Isopentenyldiphosphate + Solanesyl diphosphate => PPi + all trans Decaprenyl diphosphate | cytosol | 2.5.1.- | - | -
rxn05030: di-trans,poly-cis-decaprenyl-diphosphate:isopentenyl-diphosphate | Isopentenyldiphosphate + all trans Decaprenyl diphosphate => PPi + Bactoprenyl diphosphate | cytosol | 2.5.1.31 | - | -
rxn08958: murein polymerizing transglycosylase 2 (three linked units) | Undecaprenyl-diphospho-N-acetylmuramoyl--N-acetylglucosamine-L-ala-D-glu-meso-2-6-diaminopimeloyl-D-ala-D-ala + two linked disacharide pentapeptide murein units (uncrosslinked, middle of chain) <=> Bactoprenyl diphosphate + three linked disacharide pentapeptide murein units (uncrosslinked, middle of chain) | cytosol | - | - | -
rxn08889: murein crosslinking transpeptidase 1A:(A2pm->D-ala) (periplasm) | three linked disacharide pentapeptide murein units (uncrosslinked, middle of chain) <=> 2 D-Alanine + three disacharide linked murein units (pentapeptide crosslinked tetrapeptide (A2pm->D-ala) tetrapeptide corsslinked tetrapeptide (A2pm->D-ala)) (middle of chain) | cytosol | - | - | -
rxn08890: murein D,D-carboxypeptidase (murein5px4p) (periplasm) | H2O + two disacharide linked murein units, pentapeptide crosslinked tetrapeptide (A2pm->D-ala) (middle of chain) <=> D-Alanine + two disacharide linked murein units, tetrapeptide corsslinked tetrapeptide (A2pm->D-ala) (middle of chain) | cytosol | 3.4.16.4 | - | -
rxn08891: murein D,D-carboxypeptidase (murein5px4px4p) (periplasm) | H2O + three disacharide linked murein units (pentapeptide crosslinked tetrapeptide (A2pm->D-ala) tetrapeptide corsslinked tetrapeptide (A2pm->D-ala)) (middle of chain) <=> D-Alanine + three disacharide linked murein units (tetrapeptide crosslinked tetrapeptide (A2pm->D-ala) & tetrapeptide corsslinked tetrapeptide (A2pm->D-ala)) (middle of chain) | cytosol | 3.4.16.4 | - | -
rxn08892: murein D,D-carboxypeptidase (murein5p5p) (periplasm) | H2O + two linked disacharide pentapeptide murein units (uncrosslinked, middle of chain) <=> D-Alanine + two linked disacharide pentapeptide and tetrapeptide murein units (uncrosslinked, middle of chain) | cytosol | 3.4.16.4 | - | -
rxn08893: murein D,D-carboxypeptidase (murein5p4p) (periplasm) | H2O + two linked disacharide pentapeptide and tetrapeptide murein units (uncrosslinked, middle of chain) <=> D-Alanine + two linked disacharide tetrapeptide murein units (uncrosslinked, middle of chain) | cytosol | 3.4.16.4 | - | -
rxn08894: murein D,D-carboxypeptidase (murein5p3p) (periplasm) | H2O + two linked disacharide pentapeptide and tripeptide murein units (uncrosslinked, middle of chain) <=> D-Alanine + two linked disacharide tetrapeptide and tripeptide murein units (uncrosslinked, middle of chain) | cytosol | 3.4.16.4 | - | -
rxn08927: murein L,D-carboxypeptidase (murein4p4p) (periplasm) | H2O + two linked disacharide tetrapeptide murein units (uncrosslinked, middle of chain) <=> D-Alanine + two linked disacharide tetrapeptide and tripeptide murein units (uncrosslinked, middle of chain) | cytosol | 3.4.17.13 | - | -
rxn08929: murein L,D-carboxypeptidase (murein4p3p) (periplasm) | H2O + two linked disacharide tetrapeptide and tripeptide murein units (uncrosslinked, middle of chain) <=> D-Alanine + two linked disacharide tripeptide murein units (uncrosslinked, middle of chain) | cytosol | 3.4.17.13 | - | -
rxn08897: murein D,D-endopeptidase (murein5px4p) (periplasm) | H2O + two disacharide linked murein units, pentapeptide crosslinked tetrapeptide (A2pm->D-ala) (middle of chain) <=> two linked disacharide pentapeptide and tetrapeptide murein units (uncrosslinked, middle of chain) | cytosol | - | - | -
rxn04137: L-serine:NADP+ 3-oxidoreductase | NADPH + H+ + 2-Aminomalonate semialdehyde => NADP + L-Serine | cytosol | 1.1.1.276 | - | -
rxn01097: 2,3-Dihydroxybenzoate:L-serine ligase | ATP + L-Serine + 2,3-Dihydroxybenzoate => ADP + Phosphate + H+ + 2,3-Dihydroxy-N-benzoyl-L-serine | cytosol | 6.3.2.14 | - | -
rxn01098: 2,3-Dihydroxybenzoate:L-serine ligase | ATP + L-Serine + 2,3-Dihydroxybenzoate => PPi + AMP + 2,3-Dihydroxy-N-benzoyl-L-serine | cytosol | 6.3.2.14 | - | -
rxn04676: D-xylulose-5-phosphate:thiamin diphosphate | TPP + D-Xylulose5-phosphate <=> Glyceraldehyde3-phosphate + 2-(1,2-Dihydroxyethyl)-TPP | cytosol | 2.2.1.1, 2.2.1.3 | - | -
rxn04678: D-Sedoheptulose-7-phosphate:thiamin diphosphate | TPP + Sedoheptulose7-phosphate <=> ribose-5-phosphate + 2-(1,2-Dihydroxyethyl)-TPP | cytosol | 2.2.1.1 | - | -
rxn05050: 5'-ribonucleotide phosphohydrolase | H2O + 5'-Ribonucleotide => Phosphate + H+ + Ribonucleoside | cytosol | 3.1.3.5 | - | -
rxn05247: FACOAL140(ISO) | ATP + CoA + H+ + fa1 => PPi + AMP + fa1coa | cytosol | 6.2.1.3 | - | -
rxn05269: G3POA_BS | Glycerol-3-phosphate + 0.1 Palmitoyl-CoA + 0.03 strcoa + 0.03 Myristoyl-CoA + 0.07 fa11coa + 0.17 fa12coa + 0.01 fa1coa + 0.2 fa3coa + 0.34 fa4coa + 0.05 fa6coa <=> CoA + 0.01 1ag3p_BS | cytosol | 2.3.1.15 | - | -
rxn10410: glycerol-3-phosphate O-acyltransferase | Glycerol-3-phosphate + 0.1 Palmitoyl-CoA + 0.03 strcoa + 0.03 Myristoyl-CoA + 0.07 Iso-C17:0 CoA + 0.17 Anteiso-C17:0 CoA + 0.01 Iso-C14:0 CoA + 0.2 Iso-C15:0 CoA + 0.34 Anteiso-C15:0 CoA + 0.05 Iso-C16:0 CoA <=> CoA + 0.01 1ag3p_BS | cytosol | 2.3.1.15 | - | -
rxn10207: isotetradecanoyl-glycerol-3-phosphate O-acyltransferase | Glycerol-3-phosphate + fa1coa => CoA + 1-isotetradecanoyl-sn-glycerol 3-phosphate | cytosol | 2.3.1.15 | - | -
rxn10216: isotetradecanoyl-1-acylglycerol-3-phosphate O-acyltransferase | fa1coa + 1-isotetradecanoyl-sn-glycerol 3-phosphate => CoA + 1,2-diisotetradecanoyl-sn-glycerol 3-phosphate | cytosol | 2.3.1.51 | - | -
rxn05248: FACOAL150(anteiso) | ATP + CoA + H+ + fa4 => PPi + AMP + fa4coa | cytosol | 6.2.1.3 | - | -
rxn10209: anteisopentadecanoyl-glycerol-3-phosphate O-acyltransferase | Glycerol-3-phosphate + fa4coa => CoA + 1-anteisopentadecanoyl-sn-glycerol 3-phosphate | cytosol | 2.3.1.15 | - | -
rxn10218: anteisopentadecanoyl-1-acylglycerol-3-phosphate O-acyltransferase | fa4coa + 1-anteisopentadecanoyl-sn-glycerol 3-phosphate => CoA + 1,2-dianteisopentadecanoyl-sn-glycerol 3-phosphate | cytosol | 2.3.1.51 | - | -
rxn05249: FACOAL150(ISO) | ATP + CoA + H+ + fa3 => PPi + AMP + fa3coa | cytosol | 6.2.1.3 | - | -
rxn10208: isopentadecanoyl-glycerol-3-phosphate O-acyltransferase | Glycerol-3-phosphate + fa3coa => CoA + 1-isopentadecanoyl-sn-glycerol 3-phosphate | cytosol | 2.3.1.15 | - | -
rxn10217: isopentadecanoyl-1-acylglycerol-3-phosphate O-acyltransferase | fa3coa + 1-isopentadecanoyl-sn-glycerol 3-phosphate => CoA + 1,2-diisopentadecanoyl-sn-glycerol 3-phosphate | cytosol | 2.3.1.51 | - | -
rxn05250: FACOAL160(ISO) | ATP + CoA + H+ + fa6 => PPi + AMP + fa6coa | cytosol | 6.2.1.3 | - | -
rxn10210: isohexadecanoyl-glycerol-3-phosphate O-acyltransferase | Glycerol-3-phosphate + fa6coa => CoA + 1-isohexadecanoyl-sn-glycerol 3-phosphate | cytosol | 2.3.1.15 | - | -
rxn10219: isohexadecanoyl-1-acylglycerol-3-phosphate O-acyltransferase | fa6coa + 1-isohexadecanoyl-sn-glycerol 3-phosphate => CoA + 1,2-diisohexadecanoyl-sn-glycerol 3-phosphate | cytosol | 2.3.1.51 | - | -
rxn05251: FACOAL170(anteiso) | ATP + CoA + H+ + fa12 => PPi + AMP + fa12coa | cytosol | 6.2.1.3 | - | -
rxn10206: anteisoheptadecanoyl-glycerol-3-phosphate O-acyltransferase | Glycerol-3-phosphate + fa12coa => CoA + 1-anteisoheptadecanoyl-sn-glycerol 3-phosphate | cytosol | 2.3.1.15 | - | -
rxn10215: anteisoheptadecanoyl-1-acylglycerol-3-phosphate O-acyltransferase | fa12coa + 1-anteisoheptadecanoyl-sn-glycerol 3-phosphate => CoA + 1,2-dianteisoheptadecanoyl-sn-glycerol 3-phosphate | cytosol | 2.3.1.51 | - | -
rxn05252: FACOAL170(ISO) | ATP + CoA + H+ + fa11 => PPi + AMP + fa11coa | cytosol | 6.2.1.3 | - | -
rxn10205: isoheptadecanoyl-glycerol-3-phosphate O-acyltransferase | Glycerol-3-phosphate + fa11coa => CoA + 1-isoheptadecanoyl-sn-glycerol 3-phosphate | cytosol | 2.3.1.15 | - | -
rxn10214: isoheptadecanoyl-1-acylglycerol-3-phosphate O-acyltransferase | fa11coa + 1-isoheptadecanoyl-sn-glycerol 3-phosphate => CoA + 1,2-diisoheptadecanoyl-sn-glycerol 3-phosphate | cytosol | 2.3.1.51 | - | -
rxn05778 | NADH + NH3 + 2-Oxo acid => H2O + NAD + alpha-Amino acid | cytosol | 1.4.1.1, 1.4.1.2, 1.4.1.3, 1.4.1.4, 1.4.1.5, 1.4.1.7, 1.4.1.8, 1.4.1.9, 1.4.1.10, 1.4.1.12, 1.4.1.15, 1.4.1.19, 1.4.1.20 | - | -
rxn05779 | NADPH + NH3 + 2-Oxo acid => H2O + NADP + alpha-Amino acid | cytosol | 1.4.1.1, 1.4.1.2, 1.4.1.3, 1.4.1.4, 1.4.1.5, 1.4.1.7, 1.4.1.8, 1.4.1.9, 1.4.1.10, 1.4.1.12, 1.4.1.15, 1.4.1.19, 1.4.1.20 | - | -
rxn05872: Secondary_alcohol:NAD+ oxidoreductase | NADH + H+ + Ketone => NAD + Secondary alcohol | cytosol | 1.1.1.1 | - | -
rxn05965: Phosphatidylcholine 2-acylhydrolase | H2O + Lecithin => Carboxylic acid + H+ + 2-Lysolecithin | cytosol | 3.1.1.4 | - | -
rxn05966: Phosphatidylcholine 1-acylhydrolase | H2O + Lecithin => Carboxylic acid + H+ + 3-Lysolecithin | cytosol | 3.1.1.32 | - | -
rxn05994: acyl-[acyl-carrier-protein]:NAD+ oxidoreductase | NADH + H+ + trans-2,3-Dehydroacyl-[acyl-carrier protein] => NAD + Acyl-[acyl-carrier protein] | cytosol | 1.3.1.9 | - | -
rxn05995: Acyl-[acyl-carrier protein]:NADP+ oxidoreductase (A-specific) | NADPH + H+ + trans-2,3-Dehydroacyl-[acyl-carrier protein] => NADP + Acyl-[acyl-carrier protein] | cytosol | 1.3.1.10, 1.3.1.39 | - | -
rxn06108: NADH:ubiquinone oxidoreductase | NADH + H+ + Q => NAD + QH2 | cytosol | 1.6.5.3 | - | -
rxn06298: tRNA-uridine uracilmutase | tRNA uridine => tRNA pseudouridine | cytosol | 5.4.99.12 | - | -
rxn06312: Plasmenylcholine 2-acylhydrolase | H2O + Plasmenylcholine => H+ + 1-Alkenylglycerophosphocholine + Alkanate | cytosol | 3.1.1.4 | - | -
rxn06328: alpha-L-fucoside fucohydrolase | H2O + alpha-L-Fucoside => Alcohol + L-Fucose | cytosol | 3.2.1.51 | - | -
rxn12013: thiol-containing-reductant:hydroperoxide oxidoreductase | H2O + Alcohol + R-S-S-R => 2 RSH + ROOH | cytosol | 1.11.1.15 | - | -
rxn07199: thiol-containing-reductant:hydroperoxide oxidoreductase | 2 RSH + ROOH <=> H2O + ROH + R-S-S-R | cytosol | 1.11.1.15 | - | -
rxn06394 | H2O + GM3 => Neu5Ac + LacCer | cytosol | 3.2.1.18 | - | -
rxn06459: 5,10-Methylenetetrahydrofolate:tRNA-UpsiC | 5-10-Methylenetetrahydrofolate + FADH2 + tRNA UpsiC => FAD + Tetrahydrofolate + tRNA TpsiC | cytosol | 2.1.1.74 | - | -
rxn06485: tRNA-guanine:queuine tRNA-ribosyltransferase | Base Q + tRNA guanine => H+ + Guanine + tRNA queuine | cytosol | 2.4.2.29 | - | -
rxn06584: S-(2-Hydroxyacyl)glutathione hydrolase | H2O + S-(2-Hydroxyacyl)glutathione => GSH + 2-Hydroxy carboxylate | cytosol | 3.1.2.6 | - | -
rxn06624: Aminoacyl-tRNA aminoacylhydrolase | H2O + N-Substituted aminoacyl-tRNA => H+ + tRNA + N-Substituted amino acid | cytosol | 3.1.1.29 | - | -
rxn06701: Digalactosyl-diacylglycerol galactohydrolase | H2O + DGDG => Galactose + MGDG | cytosol | 3.2.1.22 | - | -
rxn06726: Biotin:apo-[acetyl-CoA:carbondioxide ligase (ADP-forming)] ligase | ATP + H+ + BIOT + Apo-[acetyl-CoA carboxylase] => PPi + AMP + Holo-[acetyl-CoA carboxylase] | cytosol | 6.3.4.15 | - | -
rxn06760 | H2O + GD1a => Neu5Ac + GM1 | cytosol | 3.2.1.18 | - | -
rxn06751: D-Galactosyl-N-acetyl-D-galactosaminyl-(N-acetylneuraminyl)-D- | H2O + GM1 => Galactose + GM2 | cytosol | 3.2.1.23 | - | -
rxn06752 | H2O + GM2 => Neu5Ac + GA2 | cytosol | 3.2.1.18 | - | -
rxn06768: Formate acetyltransferase-glycine | S-Adenosyl-L-methionine + Dihydroflavodoxin + [Formate C-acetyltransferase]-glycine <=> L-Methionine + 5'-Deoxyadenosine + Flavodoxin semiquinone + [Formate C-acetyltransferase]-glycin-2-yl radical | cytosol | 1.97.1.4 | - | -
rxn07437: L-methionine:thioredoxin-disulfide S-oxidoreductase | H2O + L-Methionine + trdox <=> trdrd + L-Methionine (S)-S-oxide | cytosol | 1.8.4.11, 1.8.4.13 | - | -
rxn05733: cysteine synthase (Thiosulfate) | H2S2O3 + O-Acetyl-L-serine + trdrd => Acetate + Sulfite + L-Cysteine + trdox | cytosol | 4.2.99.8, 2.5.1.47, 2.5.1.49 | - | -
rxn06595: peptide-L-methionine:thioredoxin-disulfide S-oxidoreductase | H2O + trdox + Peptide-L-methionine <=> trdrd + Peptide-L-methionine (S)-S-oxide | cytosol | 1.8.4.11 | - | -
rxn06648: 2'-Deoxyribonucleoside triphosphate:oxydized-thioredoxin | Ribonucleoside triphosphate + trdrd => H2O + 2'-Deoxyribonucleoside triphosphate + trdox | cytosol | 1.17.4.2 | - | -